Organism: Roseateles asaccharophilus. Proteins placed by automatic annotation (unreviewed entries).

Sub-pathway: GMP from XMP (L-Gln route)
Step 1 of 1: GMP synthase (glutamine-hydrolyzing) (EC 6.3.5.2). Genes: guaA (DFR39_106232, A0A4R6N3S1)
  XMP + L-glutamine + ATP + H2O = GMP + L-glutamate + AMP + diphosphate + 2 H(+) [RHEA:11680]

Pathway: GMP biosynthesis (purine metabolism) in Roseateles asaccharophilus.
